Nucleotide metabolism > purines > ribonucleotide (RN) anabolism > formylglycinamidine RN synthase
Lonicera japonica, MapMan bin assignment (PLAZA 5.0)

Identifier: 6.1.1.4
Parent bin: Nucleotide metabolism > purines > ribonucleotide (RN) anabolism

Genes assigned to this bin (2):
- Lj8C80T4
- Lj1C941G12
